MapMan bin: Cytoskeleton organisation > microtubular network > microtubule dynamics > cortical microtubule organisation > regulatory protein (CORD)
Species: Tripterygium wilfordii
Database: MapMan bin assignment (PLAZA 5.0)
Identifier: 20.1.5.4.2
Parent bin: Cytoskeleton organisation > microtubular network > microtubule dynamics > cortical microtubule organisation

Genes assigned to this bin (7):
TWI75G0496 TWI63G1811 TWI36G1131 TWI15G0939 TWI38G1157 TWI23G1240 TWI09G0078
